# Cell cycle organisation > organelle division

Organism: Aegilops tauschii
Source: MapMan bin assignment (PLAZA 5.0)

Cell cycle organisation > organelle division > plastid division (20):
AET5Gv20277000, AET2Gv21005700, AET1Gv20594500, AET3Gv20336500, AET5Gv20318400, AET7Gv20837900, AET2Gv20667600, AET7Gv21213400, AET1Gv20664400, AET7Gv20031200, AET1Gv20529100, AET2Gv20437500, AET2Gv21076600, AET2Gv21222300, AET3Gv20466500, AET2Gv20581400, AET2Gv20178300, AET3Gv20318800, AET5Gv20828500, AET6Gv20166100

Cell cycle organisation > organelle division > mitochondrion and peroxisome division (12):
AET4Gv20490400, AET4Gv20822200, AET2Gv20670200, AET3Gv20398000, AET2Gv20636300, AET4Gv20683200, AET5Gv20198000, AET3Gv20954200, AET7Gv20120200, AET7Gv20632200, AET2Gv20827200, AET3Gv20398300

Identifier: 13.6
Parent bin: Cell cycle organisation
Child terms with annotated genes: Cell cycle organisation > organelle division > plastid division (20); Cell cycle organisation > organelle division > mitochondrion and peroxisome division (12)
